Glycine biosynthesis in Desulfofarcimen acetoxidans DSM 771

Class: Amino-acid biosynthesis. Proteins placed by automatic annotation (unreviewed entries).

Sub-pathway: glycine from L-serine
Step 1 of 1: glycine hydroxymethyltransferase (EC 2.1.2.1). Genes: glyA (Dtox_4177, C8VZA0)
  (6R)-5,10-methylene-5,6,7,8-tetrahydrofolate + glycine + H2O = (6S)-5,6,7,8-tetrahydrofolate + L-serine [RHEA:15481]
